Organism: Cyclobacterium marinum DSM 745, genome GCF_000222485.1 (Bacteroidota); 1 of 1 orthologous groups of one pathway present.

- Eda, 2-keto-3-deoxy-6-phosphogluconate aldolase (COG0800; EC 4.1.2.14): CYCMA_RS20220 (WP_014022077.1, 220 aa), CYCMA_RS21795 (WP_014022396.1, 213 aa)

Pathway or system: Entner-Doudoroff pathway.
